L-methionine biosynthesis via de novo pathway in candidate division MSBL1 archaeon SCGC-AAA261F19

Class: Amino-acid biosynthesis. Proteins placed by automatic annotation (unreviewed entries).

Sub-pathway: L-homoserine from L-aspartate
Step 2 of 3: aspartate-semialdehyde dehydrogenase (EC 1.2.1.11). Genes: asd (AKJ45_02245, A0A133V9S9)
  L-aspartate 4-semialdehyde + phosphate + NADP(+) = 4-phospho-L-aspartate + NADPH + H(+) [RHEA:24284]
